# Lysine biosynthesis - Staphylococcus xylosus SMQ-121
KEGG pathway sxl00300
Organism: Staphylococcus xylosus SMQ-121 (Prokaryotes > Bacteria > Bacilli > Staphylococcus)
Genes are placed on KEGG's reference pathway by orthology. The organism may not use every step.
Class: Metabolism > Amino acid metabolism

## Lysine biosynthesis, acetyl-DAP pathway, aspartate => lysine (module M00525, partly present)
Step 1: L-Aspartate => 4-Phospho-L-aspartate. ATP + L-Aspartate <=> ADP + 4-Phospho-L-aspartate (R00480, EC 2.7.2.4). Catalysed by aspartate kinase: SXYLSMQ121_1395, SXYLSMQ121_1472.
Step 2: 4-Phospho-L-aspartate => L-Aspartate 4-semialdehyde. L-Aspartate 4-semialdehyde + Orthophosphate + NADP+ <=> 4-Phospho-L-aspartate + NADPH + H+ (R02291, EC 1.2.1.11). Catalysed by aspartate-semialdehyde dehydrogenase: SXYLSMQ121_1394.
Step 3: L-Aspartate 4-semialdehyde => (2S,4S)-4-Hydroxy-2,3,4,5-tetrahydrodipicolinate. L-Aspartate 4-semialdehyde + Pyruvate <=> (2S,4S)-4-Hydroxy-2,3,4,5-tetrahydrodipicolinate + H2O (R10147, EC 4.3.3.7). Catalysed by 4-hydroxy-tetrahydrodipicolinate synthase: SXYLSMQ121_1393.
Step 4: (2S,4S)-4-Hydroxy-2,3,4,5-tetrahydrodipicolinate => 2,3,4,5-Tetrahydrodipicolinate. 2,3,4,5-Tetrahydrodipicolinate + NAD+ + H2O <=> (2S,4S)-4-Hydroxy-2,3,4,5-tetrahydrodipicolinate + NADH + H+ (R04198, EC 1.17.1.8). Catalysed by 4-hydroxy-tetrahydrodipicolinate reductase: SXYLSMQ121_1392. Alternatively: 2,3,4,5-Tetrahydrodipicolinate + NADP+ + H2O <=> (2S,4S)-4-Hydroxy-2,3,4,5-tetrahydrodipicolinate + NADPH + H+ (R04199, EC 1.17.1.8). Catalysed by 4-hydroxy-tetrahydrodipicolinate reductase: SXYLSMQ121_1392.
Step 5: 2,3,4,5-Tetrahydrodipicolinate => N-Acetyl-L-2-amino-6-oxopimelate. 2,3,4,5-Tetrahydrodipicolinate + Acetyl-CoA + H2O <=> N-Acetyl-L-2-amino-6-oxopimelate + CoA (R04364, EC 2.3.1.89). Catalysed by tetrahydrodipicolinate N-acetyltransferase: SXYLSMQ121_1391.
Step 6: N-Acetyl-L-2-amino-6-oxopimelate => N6-Acetyl-LL-2,6-diaminoheptanedioate. N6-Acetyl-LL-2,6-diaminoheptanedioate + 2-Oxoglutarate <=> N-Acetyl-L-2-amino-6-oxopimelate + L-Glutamate (R04467, EC 2.6.1.-). Catalysed by aminotransferase: SXYLSMQ121_1745.
Step 7: N6-Acetyl-LL-2,6-diaminoheptanedioate <=> LL-2,6-Diaminoheptanedioate. Reaction R02733. No gene is listed for this step.
Step 8: LL-2,6-Diaminoheptanedioate <=> meso-2,6-Diaminoheptanedioate. Reaction R02735. No gene is listed for this step.
Step 9: meso-2,6-Diaminoheptanedioate => L-Lysine. meso-2,6-Diaminoheptanedioate <=> L-Lysine + CO2 (R00451, EC 4.1.1.20). Catalysed by diaminopimelate decarboxylase: SXYLSMQ121_1388.

## Further reactions
- N-Succinyl-LL-2,6-diaminoheptanedioate => LL-2,6-Diaminoheptanedioate. N-Succinyl-LL-2,6-diaminoheptanedioate + H2O <=> Succinate + LL-2,6-Diaminoheptanedioate (R02734, EC 3.5.1.18). Catalysed by succinyl-diaminopimelate desuccinylase: SXYLSMQ121_0117, SXYLSMQ121_0242, SXYLSMQ121_0374, SXYLSMQ121_0392, SXYLSMQ121_1051.
- meso-2,6-Diaminoheptanedioate => UDP-N-acetylmuramoyl-L-alanyl-gamma-D-glutamyl-meso-2,6-diaminopimelate. ATP + UDP-N-acetylmuramoyl-L-alanyl-D-glutamate + meso-2,6-Diaminoheptanedioate <=> ADP + Orthophosphate + UDP-N-acetylmuramoyl-L-alanyl-gamma-D-glutamyl-meso-2,6-diaminopimelate (R02788, EC 6.3.2.13). Catalysed by UDP-N-acetylmuramoyl-L-alanyl-D-glutamate--2,6-diaminopimelate ligase: SXYLSMQ121_2335.
- UDP-N-acetylmuramoyl-L-alanyl-gamma-D-glutamyl-meso-2,6-diaminopimelate => UDP-N-acetylmuramoyl-L-alanyl-D-glutamyl-6-carboxy-L-lysyl-D-alanyl-D-alanine. ATP + UDP-N-acetylmuramoyl-L-alanyl-gamma-D-glutamyl-meso-2,6-diaminopimelate + D-Alanyl-D-alanine <=> ADP + Orthophosphate + UDP-N-acetylmuramoyl-L-alanyl-D-glutamyl-6-carboxy-L-lysyl-D-alanyl-D-alanine (R04617, EC 6.3.2.10). Catalysed by UDP-N-acetylmuramoyl-tripeptide--D-alanyl-D-alanine ligase: SXYLSMQ121_0834.
- L-Homoserine <=> L-Aspartate 4-semialdehyde. L-Homoserine + NAD+ <=> L-Aspartate 4-semialdehyde + NADH + H+ (R01773, EC 1.1.1.3). Catalysed by homoserine dehydrogenase: SXYLSMQ121_1471.
- L-Homoserine <=> L-Aspartate 4-semialdehyde. L-Homoserine + NADP+ <=> L-Aspartate 4-semialdehyde + NADPH + H+ (R01775, EC 1.1.1.3). Catalysed by homoserine dehydrogenase: SXYLSMQ121_1471.

## Compounds on the reference map, across all species
Acetyl-CoA; 2-Oxoglutarate; L-Lysine; L-Aspartate; L-Homoserine; 2-Oxoadipate; L-Aspartate 4-semialdehyde; N6-(L-1,3-Dicarboxypropyl)-L-lysine; LL-2,6-Diaminoheptanedioate; meso-2,6-Diaminoheptanedioate; L-2-Aminoadipate; (R)-2-Hydroxybutane-1,2,4-tricarboxylate; 4-Phospho-L-aspartate; L-2-Amino-6-oxoheptanedioate; 2,3,4,5-Tetrahydrodipicolinate; (Z)-But-1-ene-1,2,4-tricarboxylate; L-2-Aminoadipate 6-semialdehyde; N6-Acetyl-LL-2,6-diaminoheptanedioate; N-Succinyl-LL-2,6-diaminoheptanedioate; N-Succinyl-2-L-amino-6-oxoheptanedioate; UDP-N-acetylmuramoyl-L-alanyl-gamma-D-glutamyl-meso-2,6-diaminopimelate; UDP-N-acetylmuramoyl-L-alanyl-D-glutamyl-6-carboxy-L-lysyl-D-alanyl-D-alanine; alpha-Aminoadipoyl-S-acyl enzyme; N-Acetyl-L-2-amino-6-oxopimelate; L-2-Aminoadipate adenylate; Homoisocitrate; L-Pyrrolysine; LysW-gamma-L-alpha-aminoadipate; LysW-gamma-L-alpha-aminoadipyl 6-phosphate; LysW-gamma-L-alpha-aminoadipate 6-semialdehyde; LysW-gamma-L-lysine; (2S,4S)-4-Hydroxy-2,3,4,5-tetrahydrodipicolinate; (2R,3R)-3-Methylornithine; (2R,3R)-3-Methylornithinyl-N6-lysine; (2R,3R)-3-Methylglutamyl-5-semialdehyde-N6-lysine

## Related pathways
- Glycolysis / Gluconeogenesis; Citrate cycle (TCA cycle); Alanine, aspartate and glutamate metabolism; Glycine, serine and threonine metabolism; Lysine degradation; Peptidoglycan biosynthesis; Pyruvate metabolism
